Propanoate metabolism - Nocardioides daphniae
KEGG pathway ndp00640
Organism: Nocardioides daphniae (Prokaryotes > Bacteria > Actinomycetota > Nocardioides)
Derived from the reference map by orthology, which does not show that the pathway is active here.
Class: Metabolism > Carbohydrate metabolism

[Propanoyl-CoA metabolism, propanoyl-CoA => succinyl-CoA (module M00741, partly present)]
(1) Propanoyl-CoA => (S)-Methylmalonyl-CoA. ATP + Propanoyl-CoA + HCO3- <=> ADP + Orthophosphate + (S)-Methylmalonyl-CoA (R01859, EC 6.4.1.3). Catalysed by acetyl-CoA/propionyl-CoA/long-chain acyl-CoA carboxylase, biotin carboxylase, biotin carboxyl carrier protein: E2C04_13075; acetyl-CoA/propionyl-CoA carboxylase carboxyl transferase subunit: E2C04_11375; propionyl-CoA/long-chain acyl-CoA carboxylase carboxyl transferase subunit: E2C04_13020; acyl-CoA carboxylase epsilon subunit: E2C04_13025.
(2) (S)-Methylmalonyl-CoA <=> (R)-Methylmalonyl-CoA. (R)-Methylmalonyl-CoA <=> (S)-Methylmalonyl-CoA (R02765, EC 5.1.99.1). Catalysed by methylmalonyl-CoA/ethylmalonyl-CoA epimerase: mce (E2C04_11815).
(3) (R)-Methylmalonyl-CoA <=> Succinyl-CoA. Reaction R00833. No gene is listed for this step.

[Further reactions]
Propanoyl-CoA <=> Propenoyl-CoA. Propanoyl-CoA + Oxygen <=> Propenoyl-CoA + Hydrogen peroxide (R12356, EC 1.3.3.6). Catalysed by acyl-CoA oxidase: E2C04_15875.
Propenoyl-CoA <=> 3-Hydroxypropionyl-CoA. 3-Hydroxypropionyl-CoA <=> Propenoyl-CoA + H2O (R03045, EC 4.2.1.17). Catalysed by enoyl-CoA hydratase: E2C04_11755.
(2S,3R)-3-Hydroxybutane-1,2,3-tricarboxylate <=> Succinate. (2S,3R)-3-Hydroxybutane-1,2,3-tricarboxylate <=> Pyruvate + Succinate (R00409, EC 4.1.3.30). Catalysed by methylisocitrate lyase: E2C04_12350.
Propanoyl-CoA <=> Propionyladenylate. Propionyladenylate + CoA <=> AMP + Propanoyl-CoA (R00926, EC 6.2.1.1, 6.2.1.17). Catalysed by acetyl-CoA synthetase: acs (E2C04_16280); propionyl-CoA synthetase: E2C04_06310.
Propionyladenylate <=> Propanoate. ATP + Propanoate <=> Diphosphate + Propionyladenylate (R01354, EC 6.2.1.1, 6.2.1.17). Catalysed by acetyl-CoA synthetase: acs; propionyl-CoA synthetase: E2C04_06310.
Thiamin diphosphate + 2-Oxobutanoate => 2-(alpha-Hydroxypropyl)thiamine diphosphate. 2-Oxobutanoate + Thiamin diphosphate <=> 2-(alpha-Hydroxypropyl)thiamine diphosphate + CO2 (R10996, EC 1.2.4.4). Catalysed by 2-oxoisovalerate dehydrogenase E1 component subunit alpha: pdhA (E2C04_01605); 2-oxoisovalerate dehydrogenase E1 component subunit beta: E2C04_01610.
2-(alpha-Hydroxypropyl)thiamine diphosphate + Enzyme N6-(lipoyl)lysine <=> Enzyme N6-(S-propyldihydrolipoyl)lysine + Thiamin diphosphate (R10997, EC 1.2.4.4). Catalysed by 2-oxoisovalerate dehydrogenase E1 component subunit alpha: pdhA; 2-oxoisovalerate dehydrogenase E1 component subunit beta: E2C04_01610.
Enzyme N6-(dihydrolipoyl)lysine => Enzyme N6-(lipoyl)lysine. Enzyme N6-(dihydrolipoyl)lysine + NAD+ <=> Enzyme N6-(lipoyl)lysine + NADH + H+ (R07618, EC 1.8.1.4). Catalysed by dihydrolipoyl dehydrogenase: lpdA (E2C04_13105).
Acetyl-CoA => Malonyl-CoA. ATP + Acetyl-CoA + HCO3- <=> ADP + Orthophosphate + Malonyl-CoA (R00742, EC 6.4.1.2). Catalysed by acetyl-CoA carboxylase biotin carboxyl carrier protein: E2C04_16950; acetyl-CoA/propionyl-CoA/long-chain acyl-CoA carboxylase, biotin carboxylase, biotin carboxyl carrier protein: E2C04_13075; acetyl-CoA/propionyl-CoA carboxylase carboxyl transferase subunit: E2C04_11375.
Succinate <=> Succinyl-CoA. ATP + Succinate + CoA <=> ADP + Orthophosphate + Succinyl-CoA (R00405, EC 6.2.1.5). Catalysed by succinyl-CoA synthetase alpha subunit: sucD (E2C04_13480); succinyl-CoA synthetase beta subunit: sucC (E2C04_13485).
